Pathway: Tyrosine metabolism - Notechis scutatus (mainland tiger snake)
KEGG pathway nss00350
Organism: Notechis scutatus (mainland tiger snake) (Eukaryotes > Animals > Reptiles > Squamata)
Derived from the reference map by orthology, which does not show that the pathway is active here.
Class: Metabolism > Amino acid metabolism

Catecholamine biosynthesis, tyrosine => dopamine => noradrenaline => adrenaline (module M00042, complete in this genome)
1) L-Tyrosine => 3,4-Dihydroxy-L-phenylalanine. L-Tyrosine + Oxygen <=> 3,4-Dihydroxy-L-phenylalanine + H2O (R00731, EC 1.14.18.1). Catalysed by tyrosinase: TYR (113420140). Alternatively: Tetrahydrobiopterin + L-Tyrosine + Oxygen <=> 3,4-Dihydroxy-L-phenylalanine + Dihydrobiopterin + H2O (R01815, EC 1.14.16.2). Catalysed by tyrosine 3-monooxygenase: TH (113412546), 113430512.
2) 3,4-Dihydroxy-L-phenylalanine => Dopamine. 3,4-Dihydroxy-L-phenylalanine <=> Dopamine + CO2 (R02080, EC 4.1.1.28). Catalysed by aromatic-L-amino-acid/L-tryptophan decarboxylase: DDC (113419110).
3) Dopamine => L-Noradrenaline. Dopamine + 2 Ascorbate + Oxygen <=> L-Noradrenaline + 2 Monodehydroascorbate + H2O (R02535, EC 1.14.17.1). Catalysed by dopamine beta-monooxygenase: DBH (113426294).
4) L-Noradrenaline => L-Adrenaline. S-Adenosyl-L-methionine + L-Noradrenaline <=> S-Adenosyl-L-homocysteine + L-Adrenaline (R02533, EC 2.1.1.28). Catalysed by phenylethanolamine N-methyltransferase: PNMT (113420010).

Thyroid hormone biosynthesis, tyrosine => triiodothyronine/thyroxine (module M00043, complete in this genome)
1) L-Tyrosine => 3-Iodo-L-tyrosine. Hydroiodic acid + 3-Iodo-L-tyrosine <=> Iodine + L-Tyrosine (R03539, EC 1.11.1.8). Catalysed by thyroid peroxidase: TPO (113410540).
2) 3-Iodo-L-tyrosine => 3,5-Diiodo-L-tyrosine. Hydroiodic acid + 3,5-Diiodo-L-tyrosine <=> 3-Iodo-L-tyrosine + Iodine (R03973, EC 1.11.1.8). Catalysed by thyroid peroxidase: TPO.
3) 3,5-Diiodo-L-tyrosine => Triiodothyronine. 3-Iodo-L-tyrosine + 3,5-Diiodo-L-tyrosine + Hydrogen peroxide <=> Triiodothyronine + Dehydroalanine + 2 H2O (R03953, EC 1.11.1.8). Catalysed by thyroid peroxidase: TPO.
4) From the product of step 2: 3,5-Diiodo-L-tyrosine => Thyroxine. 2 3,5-Diiodo-L-tyrosine + Hydrogen peroxide <=> Thyroxine + Dehydroalanine + 2 H2O (R03208, EC 1.11.1.8). Catalysed by thyroid peroxidase: TPO.

Tyrosine degradation, tyrosine => homogentisate (module M00044, partly present)
1) L-Tyrosine => 3-(4-Hydroxyphenyl)pyruvate. L-Tyrosine + 2-Oxoglutarate <=> 3-(4-Hydroxyphenyl)pyruvate + L-Glutamate (R00734, EC 2.6.1.1, 2.6.1.5). Catalysed by tyrosine aminotransferase: TAT (113423472); aspartate aminotransferase, cytoplasmic: GOT1 (113412851), GOT1L1 (113414401); aspartate aminotransferase, mitochondrial: GOT2 (113426613). Alternatively: L-Tyrosine + H2O + Oxygen <=> 3-(4-Hydroxyphenyl)pyruvate + Ammonia + Hydrogen peroxide (R00729, EC 1.4.3.2). Catalysed by L-amino-acid oxidase: 113422237, 113424979, 113428977, 113430285.
2) 3-(4-Hydroxyphenyl)pyruvate => Homogentisate. 3-(4-Hydroxyphenyl)pyruvate + Oxygen <=> Homogentisate + CO2 (R02521, EC 1.13.11.27). Catalysed by 4-hydroxyphenylpyruvate dioxygenase: HPD (113424896).
3) Homogentisate => 4-Maleylacetoacetate. Homogentisate + Oxygen <=> 4-Maleylacetoacetate (R02519, EC 1.13.11.5). Catalysed by homogentisate 1,2-dioxygenase: HGD (113417189).
4) 4-Maleylacetoacetate => 4-Fumarylacetoacetate. Reaction R03181. No gene is listed for this step.
5) 4-Fumarylacetoacetate => Acetoacetate + Fumarate. Acetoacetate + Fumarate <=> 4-Fumarylacetoacetate + H2O (R01364, EC 3.7.1.2). Catalysed by fumarylacetoacetase: FAH (113418255).

Further reactions
3,4-Dihydroxyphenylacetaldehyde => 3,4-Dihydroxyphenylacetate. 3,4-Dihydroxyphenylacetaldehyde + NAD+ + H2O <=> 3,4-Dihydroxyphenylacetate + NADH + H+ (R03300, EC 1.2.1.5). Catalysed by aldehyde dehydrogenase (NAD(P)+): 113410671, 113410703.
3,4-Dihydroxyphenylacetaldehyde => 3,4-Dihydroxyphenylacetate. 3,4-Dihydroxyphenylacetaldehyde + NADP+ + H2O <=> 3,4-Dihydroxyphenylacetate + NADPH + H+ (R03302, EC 1.2.1.5). Catalysed by aldehyde dehydrogenase (NAD(P)+): 113410671, 113410703.
L-Dopachrome <=> 5,6-Dihydroxyindole-2-carboxylate (R03673, EC 5.3.3.12). Catalysed by dopachrome tautomerase: DCT (113412927).
5,6-Dihydroxyindole-2-carboxylate => 5,6-Indolequinone-2-carboxylic acid. 2 5,6-Dihydroxyindole-2-carboxylate + Oxygen <=> 2 5,6-Indolequinone-2-carboxylic acid + 2 H2O (R08965, EC 1.14.18.-). Catalysed by tyrosinase-related protein 1: TYRP1 (113414709).
5,6-Dihydroxyindole => Indole-5,6-quinone. 2 5,6-Dihydroxyindole + Oxygen <=> 2 Indole-5,6-quinone + 2 H2O (R04884, EC 1.14.18.1). Catalysed by tyrosinase: TYR.
L-Tyrosine => Tyramine. L-Tyrosine <=> Tyramine + CO2 (R00736, EC 4.1.1.28). Catalysed by aromatic-L-amino-acid/L-tryptophan decarboxylase: DDC.
Tyramine => 4-Hydroxyphenylacetaldehyde. Tyramine + H2O + Oxygen <=> 4-Hydroxyphenylacetaldehyde + Ammonia + Hydrogen peroxide (R02382, EC 1.4.3.21, 1.4.3.4). Catalysed by monoamine oxidase: 113416226, 113416271; primary-amine oxidase: 113411733, 113412499, 113412503, 113425471, 113425482, AOC2 (113425483).
4-Hydroxyphenylacetaldehyde <=> 4-Hydroxyphenylacetate. 4-Hydroxyphenylacetaldehyde + NAD+ + H2O <=> 4-Hydroxyphenylacetate + NADH + H+ (R02695, EC 1.2.1.5). Catalysed by aldehyde dehydrogenase (NAD(P)+): 113410671, 113410703.
3-Fumarylpyruvate => Pyruvate + Fumarate. 3-Fumarylpyruvate + H2O <=> Fumarate + Pyruvate (R01085, EC 3.7.1.5). Catalysed by acylpyruvate hydrolase: FAHD1 (113425663).
Gentisate aldehyde => 2,5-Dihydroxybenzoate. 2,5-Dihydroxybenzoate + Hydrogen peroxide <=> Gentisate aldehyde + Oxygen + H2O (R02657, EC 1.2.3.1). Catalysed by aldehyde oxidase: AOX1 (113412368).
4-Hydroxyphenylacetaldehyde <=> 4-Hydroxyphenylacetate. 4-Hydroxyphenylacetaldehyde + NADP+ + H2O <=> 4-Hydroxyphenylacetate + NADPH + H+ (R02697, EC 1.2.1.5). Catalysed by aldehyde dehydrogenase (NAD(P)+): 113410671, 113410703.
L-Tyrosine => Dopaquinone. 3,4-Dihydroxy-L-phenylalanine + L-Tyrosine + Oxygen <=> Dopaquinone + 3,4-Dihydroxy-L-phenylalanine + H2O (R02078, EC 1.14.18.1). Catalysed by tyrosinase: TYR.
3-(4-Hydroxyphenyl)pyruvate <=> 2-Hydroxy-3-(4-hydroxyphenyl)propenoate (R03342, EC 5.3.2.1). Catalysed by phenylpyruvate tautomerase: MIF (113422138).
Dopamine => 3,4-Dihydroxyphenylacetaldehyde. Dopamine + H2O + Oxygen <=> 3,4-Dihydroxyphenylacetaldehyde + Ammonia + Hydrogen peroxide (R04300, EC 1.4.3.21, 1.4.3.4). Catalysed by monoamine oxidase: 113416226, 113416271; primary-amine oxidase: 113411733, 113412499, 113412503, 113425471, 113425482, AOC2.
3-Methoxytyramine => 3-Methoxy-4-hydroxyphenylacetaldehyde. 3-Methoxytyramine + H2O + Oxygen <=> 3-Methoxy-4-hydroxyphenylacetaldehyde + Hydrogen peroxide + Ammonia (R04890, EC 1.4.3.4). Catalysed by monoamine oxidase: 113416226, 113416271.
3-Methoxy-4-hydroxyphenylacetaldehyde => Homovanillate. 3-Methoxy-4-hydroxyphenylacetaldehyde + NAD+ + H2O <=> Homovanillate + NADH + H+ (R04888, EC 1.2.1.5). Catalysed by aldehyde dehydrogenase (NAD(P)+): 113410671, 113410703.
3-Methoxy-4-hydroxyphenylacetaldehyde => Homovanillate. 3-Methoxy-4-hydroxyphenylacetaldehyde + NADP+ + H2O <=> Homovanillate + NADPH + H+ (R04889, EC 1.2.1.5). Catalysed by aldehyde dehydrogenase (NAD(P)+): 113410671, 113410703.
L-Noradrenaline => 3,4-Dihydroxymandelaldehyde. L-Noradrenaline + H2O + Oxygen <=> 3,4-Dihydroxymandelaldehyde + Ammonia + Hydrogen peroxide (R02532, EC 1.4.3.4). Catalysed by monoamine oxidase: 113416226, 113416271.
3,4-Dihydroxymandelaldehyde <=> 3,4-Dihydroxymandelate. 3,4-Dihydroxymandelaldehyde + NAD+ + H2O <=> 3,4-Dihydroxymandelate + NADH + H+ (R04882, EC 1.2.1.5). Catalysed by aldehyde dehydrogenase (NAD(P)+): 113410671, 113410703.
3,4-Dihydroxymandelaldehyde <=> 3,4-Dihydroxymandelate. 3,4-Dihydroxymandelaldehyde + NADP+ + H2O <=> 3,4-Dihydroxymandelate + NADPH + H+ (R04883, EC 1.2.1.5). Catalysed by aldehyde dehydrogenase (NAD(P)+): 113410671, 113410703.
L-Normetanephrine => 3-Methoxy-4-hydroxyphenylglycolaldehyde. L-Normetanephrine + H2O + Oxygen <=> 3-Methoxy-4-hydroxyphenylglycolaldehyde + Ammonia + Hydrogen peroxide (R04893, EC 1.4.3.4). Catalysed by monoamine oxidase: 113416226, 113416271.
3-Methoxy-4-hydroxyphenylglycolaldehyde => 3-Methoxy-4-hydroxymandelate. 3-Methoxy-4-hydroxyphenylglycolaldehyde + NAD+ + H2O <=> 3-Methoxy-4-hydroxymandelate + NADH + H+ (R04891, EC 1.2.1.5). Catalysed by aldehyde dehydrogenase (NAD(P)+): 113410671, 113410703.
3-Methoxy-4-hydroxyphenylglycolaldehyde => 3-Methoxy-4-hydroxymandelate. 3-Methoxy-4-hydroxyphenylglycolaldehyde + NADP+ + H2O <=> 3-Methoxy-4-hydroxymandelate + NADPH + H+ (R04892, EC 1.2.1.5). Catalysed by aldehyde dehydrogenase (NAD(P)+): 113410671, 113410703.
L-Adrenaline => 3,4-Dihydroxymandelaldehyde. L-Adrenaline + H2O + Oxygen <=> 3,4-Dihydroxymandelaldehyde + Methylamine + Hydrogen peroxide (R02919, EC 1.4.3.4). Catalysed by monoamine oxidase: 113416226, 113416271.
L-Metanephrine => 3-Methoxy-4-hydroxyphenylglycolaldehyde. L-Metanephrine + H2O + Oxygen <=> 3-Methoxy-4-hydroxyphenylglycolaldehyde + Hydrogen peroxide + Methylamine (R04894, EC 1.4.3.4). Catalysed by monoamine oxidase: 113416226, 113416271.
3,4-Dihydroxyphenylethyleneglycol <=> 3,4-Dihydroxymandelaldehyde. 3,4-Dihydroxyphenylethyleneglycol + NAD+ <=> 3,4-Dihydroxymandelaldehyde + NADH + H+ (R04880, EC 1.1.1.1). Catalysed by S-(hydroxymethyl)glutathione dehydrogenase / alcohol dehydrogenase: 113415325; alcohol dehydrogenase 1/7: 113415326, ADH1C (113415327), 113415328, 113415330.

Modules complete in this genome
Thyroid hormone biosynthesis, tyrosine => triiodothyronine/thyroxine (M00043)
Catecholamine biosynthesis, tyrosine => dopamine => noradrenaline => adrenaline (M00042)
